Arginine and proline metabolism - Blautia hansenii
KEGG pathway bhan00330
Organism: Blautia hansenii (Prokaryotes > Bacteria > Clostridia > Blautia)
The steps and any description are KEGG's general ones. This genome's genes are matched to them by orthology.
Class: Metabolism > Amino acid metabolism

[Polyamine biosynthesis, arginine => agmatine => putrescine => spermidine (module M00133, complete in this genome)]
Step 1: L-Arginine => Agmatine. L-Arginine <=> Agmatine + CO2 (R00566, EC 4.1.1.19). Catalysed by arginine decarboxylase: CGC63_11060, CGC63_14555.
Step 2: Agmatine => Putrescine. Agmatine + H2O <=> Putrescine + Urea (R01157, EC 3.5.3.11). Catalysed by agmatinase: speB (CGC63_11050).
Step 3: New starting compound: S-Adenosyl-L-methionine => S-Adenosylmethioninamine. S-Adenosyl-L-methionine + H+ <=> S-Adenosylmethioninamine + CO2 (R00178, EC 4.1.1.50). Catalysed by S-adenosylmethionine decarboxylase: CGC63_11065.
Step 4: S-Adenosylmethioninamine + Putrescine => Spermidine. S-Adenosylmethioninamine + Putrescine <=> 5'-Methylthioadenosine + Spermidine (R01920, EC 2.5.1.16). Catalysed by spermidine synthase: CGC63_04945, CGC63_11055.

[Proline biosynthesis, glutamate => proline (module M00015, complete in this genome)]
Step 1: L-Glutamate => L-Glutamyl 5-phosphate. ATP + L-Glutamate <=> ADP + L-Glutamyl 5-phosphate (R00239, EC 2.7.2.11). Catalysed by glutamate 5-kinase: proB (CGC63_07295).
Step 2: L-Glutamyl 5-phosphate => L-Glutamate 5-semialdehyde. L-Glutamate 5-semialdehyde + Orthophosphate + NADP+ <=> L-Glutamyl 5-phosphate + NADPH + H+ (R03313, EC 1.2.1.41). Catalysed by glutamate-5-semialdehyde dehydrogenase: CGC63_03250.
Step 3: L-Glutamate 5-semialdehyde <=> (S)-1-Pyrroline-5-carboxylate. L-Glutamate 5-semialdehyde <=> (S)-1-Pyrroline-5-carboxylate + H2O (R03314). Non-enzymatic.
Step 4: (S)-1-Pyrroline-5-carboxylate <=> L-Proline. L-Proline + NADP+ <=> (S)-1-Pyrroline-5-carboxylate + NADPH + H+ (R01251, EC 1.5.1.2). Catalysed by pyrroline-5-carboxylate reductase: CGC63_12265.

[Further reactions]
N4-Acetylaminobutanal => 4-Acetamidobutanoate. N4-Acetylaminobutanal + NAD+ + H2O <=> 4-Acetamidobutanoate + NADH + H+ (R05050, EC 1.2.1.3). Catalysed by aldehyde dehydrogenase (NAD+): CGC63_11095.
(S)-1-Pyrroline-5-carboxylate <=> L-Proline. L-Proline + NAD+ <=> (S)-1-Pyrroline-5-carboxylate + NADH + H+ (R01248, EC 1.5.1.2). Catalysed by pyrroline-5-carboxylate reductase: CGC63_12265.
4-Aminobutyraldehyde => 4-Aminobutanoate. 4-Aminobutyraldehyde + NADP+ + H2O <=> 4-Aminobutanoate + NADPH + H+ (R01986, EC 1.2.1.3). Catalysed by aldehyde dehydrogenase (NAD+): CGC63_11095.
4-Aminobutyraldehyde => 4-Aminobutanoate. 4-Aminobutyraldehyde + NAD+ + H2O <=> 4-Aminobutanoate + NADH + H+ (R02549, EC 1.2.1.3). Catalysed by aldehyde dehydrogenase (NAD+): CGC63_11095.
Agmatine => N1-[(S)-3-amino-3-carboxypropyl]agmatine. N1-[(S)-3-amino-3-carboxypropyl]agmatine + NADP+ + H2O <=> Agmatine + L-Aspartate 4-semialdehyde + NADPH + H+ (R13291, EC 1.5.1.55). Catalysed by carboxyaminopropylagmatine dehydrogenase: CGC63_11045.
N1-[(S)-3-amino-3-carboxypropyl]agmatine => N1-(3-Aminopropyl)agmatine. N1-[(S)-3-amino-3-carboxypropyl]agmatine <=> N1-(3-Aminopropyl)agmatine + CO2 (R13284, EC 4.1.1.127). Catalysed by carboxyaminopropylagmatine decarboxylase: nspC (CGC63_11040).
L-1-Pyrroline-3-hydroxy-5-carboxylate => Hydroxyproline. Hydroxyproline + NAD+ <=> L-1-Pyrroline-3-hydroxy-5-carboxylate + NADH + H+ (R03291, EC 1.5.1.2). Catalysed by pyrroline-5-carboxylate reductase: CGC63_12265.
L-1-Pyrroline-3-hydroxy-5-carboxylate => Hydroxyproline. Hydroxyproline + NADP+ <=> L-1-Pyrroline-3-hydroxy-5-carboxylate + NADPH + H+ (R03293, EC 1.5.1.2). Catalysed by pyrroline-5-carboxylate reductase: CGC63_12265.
L-erythro-4-Hydroxyglutamate => (4R)-4-Hydroxy-2-oxoglutarate. L-erythro-4-Hydroxyglutamate + 2-Oxoglutarate <=> (4R)-4-Hydroxy-2-oxoglutarate + L-Glutamate (R05052, EC 2.6.1.1). Catalysed by aspartate aminotransferase: CGC63_01805.

[Modules complete in this genome]
Polyamine biosynthesis, arginine => agmatine => putrescine => spermidine (M00133)
Proline biosynthesis, glutamate => proline (M00015)
